Galactose metabolism in Aquella oligotrophica

Class: Carbohydrate metabolism. Proteins placed by automatic annotation (unreviewed entries).

Member: galactokinase (EC 2.7.1.6). Genes: galK (CUN60_05500, A0A2I7N5P8)
  alpha-D-galactose + ATP = alpha-D-galactose 1-phosphate + ADP + H(+) [RHEA:13553]
Member: UDP-glucose--hexose-1-phosphate uridylyltransferase (EC 2.7.7.12). Genes: galT (CUN60_05490, A0A2I7N5P1)
  alpha-D-galactose 1-phosphate + UDP-alpha-D-glucose = alpha-D-glucose 1-phosphate + UDP-alpha-D-galactose [RHEA:13989]
Member: UDP-glucose 4-epimerase (EC 5.1.3.2). Genes: galE (CUN60_02390, A0A2I7N445)
  UDP-alpha-D-glucose = UDP-alpha-D-galactose [RHEA:22168]
